MapMan bin: RNA processing > organelle machinery > RNA modification > C-to-U RNA editing > PPR-type RNA editing factor activities > RNA editing factor (ECD1)
Species: Medicago truncatula
Database: MapMan bin assignment (PLAZA 5.0)
Identifier: 16.11.3.3.4.55
Parent bin: RNA processing > organelle machinery > RNA modification > C-to-U RNA editing > PPR-type RNA editing factor activities

Genes assigned to this bin (1):
- Medtr4g031160
